# COX1 homodimer complex (Prostaglandin G/H synthase 1, PTGS1, UniProt A7YWD4)

Organism: Bos taurus
EC: 1.14.99.1

## Regulation
COX1 homodimer complex activates (+) Prostaglandin E2
ERK1, ERK2 activates (+) COX1 homodimer complex

## Function
Converts arachidonate to prostaglandin H2 (PGH2), a committed step in prostanoid synthesis. Involved in the constitutive production of prostanoids in particular in the stomach and platelets. In gastric epithelial cells, it is a key step in the generation of prostaglandins, such as prostaglandin E2 (PGE2), which plays an important role in cytoprotection. In platelets, it is involved in the generation of thromboxane A2 (TXA2), which promotes platelet activation and aggregation, vasoconstriction and proliferation of vascular smooth muscle cells (By similarity).